UMP biosynthesis via de novo pathway in Pseudoclavibacter caeni

Class: Pyrimidine metabolism. Proteins placed by automatic annotation (unreviewed entries).

Sub-pathway: (S)-dihydroorotate from bicarbonate
Step 1 of 3: carbamoyl-phosphate synthase (glutamine-hydrolyzing) (EC 6.3.5.5); glutaminase (EC 3.5.1.2). Genes: carA (F8O02_03420, A0A7C8BNR1)
  hydrogencarbonate + L-glutamine + 2 ATP + H2O = carbamoyl phosphate + L-glutamate + 2 ADP + phosphate + 2 H(+) [RHEA:18633]
  L-glutamine + H2O = L-glutamate + NH4(+) [RHEA:15889]
Step 1 of 3: carbamoyl-phosphate synthase (glutamine-hydrolyzing) (EC 6.3.5.5); carbamoyl-phosphate synthase (ammonia) (EC 6.3.4.16). Genes: carB (F8O02_03415, A0A7C8BQC4)
  hydrogencarbonate + L-glutamine + 2 ATP + H2O = carbamoyl phosphate + L-glutamate + 2 ADP + phosphate + 2 H(+) [RHEA:18633]
  hydrogencarbonate + NH4(+) + 2 ATP = carbamoyl phosphate + 2 ADP + phosphate + 2 H(+) [RHEA:18029]
Step 2 of 3: aspartate carbamoyltransferase (EC 2.1.3.2). Genes: pyrB (F8O02_03435, A0A7C8FL44)
  carbamoyl phosphate + L-aspartate = N-carbamoyl-L-aspartate + phosphate + H(+) [RHEA:20013]

Sub-pathway: orotate from (S)-dihydroorotate (quinone route)
Step 1 of 1: dihydroorotate dehydrogenase (quinone) (EC 1.3.5.2). Genes: pyrD (F8O02_03705, A0A7C8FYF6)
  (S)-dihydroorotate + a quinone = orotate + a quinol [RHEA:30187]

Sub-pathway: UMP from orotate
Step 1 of 2: orotate phosphoribosyltransferase (EC 2.4.2.10). Genes: pyrE (F8O02_02560, A0A7C8FM80)
  orotidine 5'-phosphate + diphosphate = orotate + 5-phospho-alpha-D-ribose 1-diphosphate [RHEA:10380]
Step 2 of 2: orotidine-5'-phosphate decarboxylase (EC 4.1.1.23). Genes: pyrF (F8O02_03410, A0A7C8BRV6)
  orotidine 5'-phosphate + H(+) = UMP + CO2 [RHEA:11596]
